D-ribose degradation in Allomesorhizobium camelthorni

Class: Carbohydrate metabolism. Proteins placed by automatic annotation (unreviewed entries).

Sub-pathway: D-ribose 5-phosphate from beta-D-ribopyranose
Step 2 of 2: ribokinase (EC 2.7.1.15). Genes: rbsK (G6N73_23890, A0A6G4WJ88), rbsK (G6N73_29550, A0A6G4WK91)
  D-ribose + ATP = D-ribose 5-phosphate + ADP + H(+) [RHEA:13697]
